Glycosphingolipid biosynthesis - ganglio series - Anopheles gambiae (malaria mosquito)
KEGG pathway aga00604
Organism: Anopheles gambiae (malaria mosquito) (Eukaryotes > Animals > Insects > Diptera)
Projected from a reference pathway through KEGG orthologs, so not all of it need apply to this organism.
Class: Metabolism > Glycan biosynthesis and metabolism

## Reactions
  GM1 => GM2. GM1 + H2O <=> GM2 + D-Galactose (R06010, EC 3.2.1.23). Catalysed by beta-galactosidase: 4576940.
  GM2 => GM3. GM2 + H2O <=> GM3 + N-Acetyl-D-galactosamine (R06004, EC 3.2.1.52). Catalysed by hexosaminidase: Hexo1 (1276083), 1279486, Hexo2 (1268907).

## Other genes on the map
  1270141: acetyl-coenzyme A transporter 1 [K03372; EC 2.3.1.-]
